Organism: Monilinia fructicola. Proteins placed by automatic annotation (unreviewed entries).

Other members. Genes: EYC84_000001 (A0A5M9JS28), EYC84_002893 (A0A5M9JUA3), EYC84_005000 (A0A5M9JV74)

Pathway: xylan degradation (glycan degradation) in Monilinia fructicola.
